Clusters of the STRING functional association network
Organism: Campylobacter jejuni subsp. jejuni NCTC 11168 = ATCC 700819
Each line gives the genes, then the name.

Cj0792, Cj1367c, Cj1533c, Cj1637c, Cj1643 -> Mixed, incl. Uridylyltransferase activity, and Restriction endonuclease type II-like
Cj0313, Cj0649, Cj0669, Cj0826, lptD -> Permease LptG/LptF-related, and Lipid transport
Cj1005c, Cj1006c, Cj1007c, Cj1009c, Cj1011 -> Mixed, incl. Peptidase M41-like, and LSM domain superfamily
Cj0377, Cj0406c, lgt, Cj0411, Cj0412, Cj0413 -> Mixed, incl. Dynamin family, and Beta-lactamase activity
Cj0057, Cj0058, Cj0069, peb2, Cj0848c, Cj0849c, Cj0850c, Cj0851c, Cj0852c, lepP, Cj0950c, Cj1004, Cj1626c, Cj1627c -> Mixed, incl. Putative beta-lactamase-inhibitor-like, PepSY-like, and Sulfate transport
Cj0069, peb2, Cj0950c, Cj1004, Cj1626c, Cj1627c -> Mixed, incl. Putative beta-lactamase-inhibitor-like, PepSY-like, and Sulfate transport
Cj0848c, Cj0849c, Cj0850c, Cj0851c, Cj0852c -> Mixed, incl. FlhB HrpN YscU SpaS Family, and Sugar transporter, conserved site
Cj1369, Cj1370, Cj1371, Cj1372, Cj1373, Cj1639, Cj1640, Cj1642, ispA, iamB, iamA, Cj1648, Cj1649, Cj1650 -> Mostly uncharacterized, incl. NifU-like domain, and Polyprenyl synthetase
Cj1642, iamB, iamA, Cj1648, Cj1649 -> Mixed, incl. Suppression of apoptosis, and ATP-binding cassette (ABC) transporter complex
Cj1369, Cj1370, Cj1371, Cj1372, Cj1373 -> Mixed, incl. Sterol-sensing domain, and Phosphoribosyl transferase domain
Cj0420, Cj0591c, Cj0592c, Cj0593c, Cj0594c, peb4-cbf2, Cj0598, Cj0599, Cj0600, Cj0715, Cj0998c, dps -> Mostly uncharacterized, incl. Iron storage, and PPIC-type PPIASE domain
Cj0591c, Cj0592c, Cj0593c, Cj0594c, Cj0598, Cj0599, Cj0600 -> Mixed, incl. OmpA family, and MotA/TolQ/ExbB proton channel
Cj0420, peb4-cbf2, Cj0715, Cj0998c, dps -> Mixed, incl. Iron storage, and PPIC-type PPIASE domain
trxB, trxA, cfbpC, cfbpB, cfbpA, Cj0176c, Cj0177, Cj0178, exbB1, exbD1, tonB1, Cj0182, ahpC, Cj0559, dsbD, mrsA, tonB3, cfrA, dsbB, dsbA, Cj1112c, Cj1207c, Cj1380, fldA, Cj1383c, Cj1384c, feoA, feoB, Cj1613c, chuA, chuB, chuC, chuD, exbB2, exbD2, tonB2, Cj1658, p19, Cj1660, Cj1661, Cj1662, Cj1663, Cj1664, Cj1665, Cj1725 -> Mixed, incl. Thioredoxin-like superfamily, and Iron ion transmembrane transport
cfbpC, cfbpB, cfbpA, Cj0176c, Cj0177, Cj0178, exbB1, exbD1, tonB1, Cj0182, tonB3, cfrA, fldA, Cj1383c, Cj1384c, Cj1613c, chuA, chuB, chuC, chuD, exbB2, exbD2, tonB2, Cj1658, p19, Cj1660, Cj1661, Cj1662, Cj1663 -> Mixed, incl. Iron ion transmembrane transport, and TonB box
cfbpC, cfbpB, cfbpA, Cj0176c, Cj0177, Cj0178, exbB1, exbD1, tonB1, Cj0182, tonB3, cfrA, exbB2, exbD2, tonB2 -> Mixed, incl. TonB, C-terminal, and TonB box
Cj0177, Cj0178, exbB1, exbD1, tonB1, tonB3, cfrA, exbB2, exbD2, tonB2 -> Mixed, incl. TonB, C-terminal, and TonB box
Cj0177, Cj0178, exbB1, exbD1, tonB1 -> Mixed, incl. TonB box, and TonB, C-terminal
cfbpC, cfbpB, cfbpA, Cj0176c, Cj0182 -> Mixed, incl. ABC-type ferric iron transporter activity, and Amide transmembrane transporter activity
Cj1613c, chuA, chuB, chuC, chuD, Cj1658, p19, Cj1660, Cj1661, Cj1662, Cj1663 -> Mixed, incl. MacB-like periplasmic core domain, and Periplasmic binding protein
Cj1658, p19, Cj1660, Cj1661, Cj1662, Cj1663 -> Mixed, incl. MacB-like periplasmic core domain, and MacB, ATP-binding domain
Cj1613c, chuA, chuB, chuC, chuD -> Mixed, incl. Periplasmic binding protein, and Pyridoxamine 5-phosphate oxidase
trxB, trxA, ahpC, Cj0559, dsbD, mrsA, dsbB, dsbA, Cj1112c, Cj1207c, Cj1380, Cj1664, Cj1665, Cj1725 -> Oxidoreductase activity, acting on a sulfur group of donors, and Thioredoxin-like superfamily
ahpC, mrsA, Cj1112c, Cj1207c, Cj1664, Cj1665, Cj1725 -> Thioredoxin domain, and Oxidoreductase activity, acting on a sulfur group of donors, disulfide as acceptor
Cj0070c, cmeC, cmeB, cmeA, cmeR, Cj0371, Cj0372, Cj0373, Cj0374, Cj0375, Cj0376, Cj0601c, Cj0602c, Cj0604, Cj0605, Cj0606, macB, Cj0608, Cj0941c, lolA, cmeD, cmeE, cmeF, Cj1180c -> Mixed, incl. beta-Lactam resistance, and FtsX-like permease family
cmeC, cmeB, cmeA, cmeR, Cj0606, macB, Cj0608, Cj0941c, lolA, cmeD, cmeE, cmeF, Cj1180c -> Mixed, incl. Efflux transmembrane transporter activity, and Biotin-lipoyl like
cmeC, cmeB, cmeA, cmeR, cmeD, cmeE, cmeF -> Efflux transmembrane transporter activity, and Biotin-lipoyl like
Cj0371, Cj0372, Cj0373, Cj0374, Cj0375 -> Mixed, incl. D-isomer specific 2-hydroxyacid dehydrogenase, catalytic domain, and Acid-ammonia (or amide) ligase activity
Cj0030, Cj0031, Cj0033, bamA, Cj0690c, Cj0964, bamD, Cj1340c, maf6, maf7, Cj1343c, Cj1345c, dxr, cdsA, Cj1348c, Cj1349c, pldA, ceuB, ceuC, ceuD, ceuE -> Mixed, incl. Cell outer membrane, and Type II restriction enzyme and methyltransferase RM.Eco57I-like
Cj1340c, maf6, maf7, Cj1343c, Cj1345c, dxr, cdsA, Cj1348c, ceuB, ceuC, ceuD, ceuE -> Mixed, incl. FecCD transport family, and 6-hydroxymethylpterin diphosphokinase MptE-like
Cj1340c, maf6, maf7, Cj1343c, Cj1345c -> 6-hydroxymethylpterin diphosphokinase MptE-like, and Prokaryotic N-terminal methylation site
Cj0030, Cj0031, Cj0033, Cj0690c, Cj0964, Cj1349c -> Mixed, incl. Type II restriction enzyme and methyltransferase RM.Eco57I-like, and Sulfur relay system
secG, secE, ffh, secA, ftsY -> SRP/SRP receptor, N-terminal, and Protein-transporting ATPase activity
fliK, flgD, flgE, fliY, fliM, fliA, Cj0062c, Cj0063c, flhF, aroQ, Cj0067, pspA, fliI, fliF, fliG, fliH, flhB, motB, motA, fliN, Cj0352, fliE, flgC, flgB, flaG, fliD, fliS, flgH, flgG2, flgG, flaC, flgA, fliP, flhA, flaD, fliW, csrA, fliR, flaB, flaA, fliL, flgI, flgJ, flgK, Cj1496c, fliQ, flgE2 -> Flagellar assembly, and Bacterial flagellum biogenesis
fliK, flgD, flgE, fliY, fliM, fliI, fliF, fliG, fliH, flhB, motB, motA, fliN, Cj0352, fliE, flgC, flgB, fliD, fliS, flgH, flgG2, flgG, flgA, fliP, flhA, flaD, fliR, flaB, flaA, fliL, flgI, flgJ, flgK, Cj1496c, fliQ, flgE2 -> Flagellar assembly
fliK, flgD, flgE, fliY, fliM, fliI, fliF, fliG, fliH, flhB, motB, motA, fliN, fliE, flgC, flgB, fliD, fliS, flgH, flgG2, flgG, fliP, flhA, flaD, fliR, flaB, flaA, flgI, flgK, fliQ, flgE2 -> Flagellar assembly
fliK, flgD, flgE, fliY, fliM, fliI, fliF, fliG, fliH, flhB, fliN, fliE, flgC, flgB, fliD, fliS, flgH, flgG2, flgG, fliP, flhA, flaD, fliR, flgI, flgK, fliQ -> Flagellar assembly
fliK, flgD, flgE, fliF, fliE, flgC, flgB, fliD, fliS, flgH, flgG2, flgG, flaD, flgI, flgK -> Bacterial flagellum, and Bacterial-type flagellum hook
flgD, flgE, fliF, fliE, flgC, flgB, flgH, flgG2, flgG, flgI -> Bacterial flagellum
flgD, flgB, flgH, flgG, flgI -> Bacterial-type flagellum basal body, rod
